A KEGG organism pathway
Organism: Dickeya ananatis (Prokaryotes > Bacteria > Enterobacteria > Dickeya)
The steps and any description are KEGG's general ones. This genome's genes are matched to them by orthology.
Only part of this genome's gene assignments is listed here.

Genes:
  pfkA (V6C41_07125): (GenBank) 6-phosphofructokinase [K00850; EC 2.7.1.11]
  ppk1 (V6C41_01480): (GenBank) polyphosphate kinase 1 [K00937; EC 2.7.4.1]
  pnp (V6C41_11325): (GenBank) polyribonucleotide nucleotidyltransferase [K00962; EC 2.7.7.8]
  pcnB (V6C41_02355): (GenBank) polynucleotide adenylyltransferase PcnB [K00970; EC 2.7.7.19]
  eno (V6C41_03405): (GenBank) phosphopyruvate hydratase [K01689; EC 4.2.1.11]
  rho (V6C41_06665): transcription termination factor Rho [K03628]
  recQ (V6C41_06455): (GenBank) ATP-dependent DNA helicase RecQ [K03654; EC 5.6.2.4]
  hfq (V6C41_05190): host factor-I protein [K03666]
  dnaK (V6C41_04950): molecular chaperone DnaK [K04043]
  groL (V6C41_10965): (GenBank) chaperonin GroEL [K04077; EC 5.6.1.7]
  V6C41_11335: DEAD/DEAH family ATP-dependent RNA helicase [K05592; EC 5.6.2.7]
  rne (V6C41_21060): (GenBank) ribonuclease E [K08300; EC 3.1.26.12]
  rppH (V6C41_12665): putative (di)nucleoside polyphosphate hydrolase [K08311; EC 3.6.1.-]
  rhlE (V6C41_16705): (GenBank) ATP-dependent RNA helicase RhlE [K11927; EC 5.6.2.7]
  rnr (V6C41_03700): (GenBank) ribonuclease R [K12573; EC 3.1.13.1]

Name of this pathway: RNA degradation - Dickeya ananatis
KEGG pathway dad03018
Class: Genetic Information Processing > Folding, sorting and degradation
